Chorismate biosynthesis in Iodidimonas gelatinilytica

Class: Metabolic intermediate biosynthesis. Proteins placed by automatic annotation (unreviewed entries).

Sub-pathway: chorismate from D-erythrose 4-phosphate and phosphoenolpyruvate
Step 2 of 7: 3-dehydroquinate synthase (EC 4.2.3.4). Genes: aroB (JCM17845_16370, A0A5A7N030)
  7-phospho-2-dehydro-3-deoxy-D-arabino-heptonate = 3-dehydroquinate + phosphate [RHEA:21968]
Step 3 of 7: 3-dehydroquinate dehydratase (EC 4.2.1.10). Genes: aroQ (JCM17845_20110, A0A5A7MZW1)
  3-dehydroquinate = 3-dehydroshikimate + H2O [RHEA:21096]
Step 4 of 7: shikimate dehydrogenase (NADP(+)) (EC 1.1.1.25). Genes: aroE (JCM17845_22250, A0A5A7N001)
  shikimate + NADP(+) = 3-dehydroshikimate + NADPH + H(+) [RHEA:17737]
Step 5 of 7: shikimate kinase (EC 2.7.1.71). Genes: aroK (JCM17845_16360, A0A5A7MYF7)
  shikimate + ATP = 3-phosphoshikimate + ADP + H(+) [RHEA:13121]
Step 6 of 7: 3-phosphoshikimate 1-carboxyvinyltransferase (EC 2.5.1.19). Genes: aroA (JCM17845_16270, A0A5A7N017)
  3-phosphoshikimate + phosphoenolpyruvate = 5-O-(1-carboxyvinyl)-3-phosphoshikimate + phosphate [RHEA:21256]
Step 7 of 7: chorismate synthase (EC 4.2.3.5). Genes: aroC (JCM17845_04600, A0A5A7MPT4)
  5-O-(1-carboxyvinyl)-3-phosphoshikimate = chorismate + phosphate [RHEA:21020]
